Regulon: Spipo15G0027800 targets (part 5 of 5)
Species: Spirodela polyrhiza
Database: PlantRegMap
Method: promoter scan with the factor's binding motif, no further support

Genes with the motif in their promoter, continued:
Spipo4G0096100, Spipo4G0096300, Spipo4G0096600, Spipo4G0097200, Spipo4G0097500, Spipo4G0097600, Spipo4G0097900, Spipo4G0098500, Spipo4G0098800, Spipo4G0099000, Spipo4G0099400, Spipo4G0099500, Spipo4G0099600, Spipo4G0100000, Spipo4G0100400, Spipo4G0100500, Spipo4G0100900, Spipo4G0101000, Spipo4G0101100, Spipo4G0101400, Spipo4G0102200, Spipo4G0102500, Spipo4G0102600, Spipo4G0103000, Spipo4G0103200,
Spipo4G0103300, Spipo4G0103500, Spipo4G0103900, Spipo4G0104000, Spipo4G0104100, Spipo4G0104200, Spipo4G0104300, Spipo4G0104400, Spipo4G0104500, Spipo4G0104700, Spipo4G0104800, Spipo4G0105300, Spipo4G0105400, Spipo4G0105500, Spipo4G0106200, Spipo4G0106800, Spipo4G0106900, Spipo4G0107300, Spipo4G0107600, Spipo4G0107800, Spipo4G0108000, Spipo4G0108100, Spipo4G0108200, Spipo4G0108300, Spipo4G0108400,
Spipo4G0108500, Spipo4G0108900, Spipo4G0109100, Spipo4G0109200, Spipo4G0109400, Spipo4G0109800, Spipo4G0110500, Spipo4G0110800, Spipo4G0111000, Spipo4G0111100, Spipo4G0111200, Spipo4G0111400, Spipo4G0111700, Spipo4G0111900, Spipo4G0112000, Spipo4G0112200, Spipo4G0112400, Spipo4G0112500, Spipo4G0113000, Spipo4G0113200, Spipo4G0113500, Spipo4G0113900, Spipo4G0114000, Spipo4G0114100, Spipo4G0114200,
Spipo4G0114300, Spipo4G0114600, Spipo4G0115000, Spipo4G0115400, Spipo4G0115700, Spipo4G0115800, Spipo4G0115900, Spipo4G0116000, Spipo4G0116300, Spipo4G0116400, Spipo4G0116500, Spipo4G0116800, Spipo5G0000300, Spipo5G0000800, Spipo5G0000900, Spipo5G0001000, Spipo5G0001100, Spipo5G0001200, Spipo5G0001800, Spipo5G0002000, Spipo5G0002100, Spipo5G0002200, Spipo5G0002400, Spipo5G0002600, Spipo5G0003000,
Spipo5G0003300, Spipo5G0003400, Spipo5G0003500, Spipo5G0003600, Spipo5G0003900, Spipo5G0004100, Spipo5G0004200, Spipo5G0004300, Spipo5G0004400, Spipo5G0004500, Spipo5G0004600, Spipo5G0004700, Spipo5G0005000, Spipo5G0005200, Spipo5G0005300, Spipo5G0005500, Spipo5G0005600, Spipo5G0005700, Spipo5G0005800, Spipo5G0005900, Spipo5G0006000, Spipo5G0006500, Spipo5G0006600, Spipo5G0006900, Spipo5G0007300,
Spipo5G0007600, Spipo5G0007700, Spipo5G0007800, Spipo5G0008000, Spipo5G0008300, Spipo5G0008400, Spipo5G0008500, Spipo5G0008700, Spipo5G0008800, Spipo5G0009100, Spipo5G0009500, Spipo5G0009600, Spipo5G0009700, Spipo5G0009900, Spipo5G0010500, Spipo5G0010900, Spipo5G0011100, Spipo5G0011300, Spipo5G0012100, Spipo5G0012200, Spipo5G0012500, Spipo5G0012600, Spipo5G0012700, Spipo5G0012800, Spipo5G0012900,
Spipo5G0013000, Spipo5G0013500, Spipo5G0013600, Spipo5G0014000, Spipo5G0014200, Spipo5G0014400, Spipo5G0014500, Spipo5G0015000, Spipo5G0015100, Spipo5G0015200, Spipo5G0015500, Spipo5G0015600, Spipo5G0016000, Spipo5G0016500, Spipo5G0016800, Spipo5G0016900, Spipo5G0017000, Spipo5G0017100, Spipo5G0017200, Spipo5G0017300, Spipo5G0017400, Spipo5G0017600, Spipo5G0017800, Spipo5G0017900, Spipo5G0018000,
Spipo5G0018700, Spipo5G0019200, Spipo5G0019400, Spipo5G0019500, Spipo5G0019600, Spipo5G0019700, Spipo5G0019800, Spipo5G0020000, Spipo5G0020100, Spipo5G0021000, Spipo5G0021400, Spipo5G0021500, Spipo5G0021600, Spipo5G0021800, Spipo5G0022300, Spipo5G0022400, Spipo5G0022600, Spipo5G0022700, Spipo5G0022800, Spipo5G0022900, Spipo5G0023100, Spipo5G0023400, Spipo5G0023500, Spipo5G0024300, Spipo5G0024500,
Spipo5G0024600, Spipo5G0024700, Spipo5G0024800, Spipo5G0024900, Spipo5G0025000, Spipo5G0025300, Spipo5G0025500, Spipo5G0025600, Spipo5G0025700, Spipo5G0025800, Spipo5G0026000, Spipo5G0026200, Spipo5G0026800, Spipo5G0026900, Spipo5G0027300, Spipo5G0028100, Spipo5G0028200, Spipo5G0028300, Spipo5G0028700, Spipo5G0028800, Spipo5G0028900, Spipo5G0029200, Spipo5G0029300, Spipo5G0029400, Spipo5G0029700,
Spipo5G0030200, Spipo5G0030700, Spipo5G0030800, Spipo5G0030900, Spipo5G0031100, Spipo5G0031300, Spipo5G0031400, Spipo5G0031600, Spipo5G0031800, Spipo5G0032000, Spipo5G0032100, Spipo5G0032300, Spipo5G0032600, Spipo5G0032700, Spipo5G0032800, Spipo5G0032900, Spipo5G0033000, Spipo5G0033100, Spipo5G0033400, Spipo5G0033900, Spipo5G0034000, Spipo5G0034200, Spipo5G0034300, Spipo5G0034500, Spipo5G0034700,
Spipo5G0035000, Spipo5G0035200, Spipo5G0035300, Spipo5G0035400, Spipo5G0035600, Spipo5G0036200, Spipo5G0036300, Spipo5G0036800, Spipo5G0037000, Spipo5G0037200, Spipo5G0037400, Spipo5G0037600, Spipo5G0038100, Spipo5G0038200, Spipo5G0038400, Spipo5G0038500, Spipo5G0038700, Spipo5G0038800, Spipo5G0039000, Spipo5G0039700, Spipo5G0040800, Spipo5G0041000, Spipo5G0041100, Spipo5G0041200, Spipo5G0041300,
Spipo5G0041800, Spipo5G0042700, Spipo5G0043600, Spipo5G0043700, Spipo5G0044200, Spipo5G0044300, Spipo5G0044700, Spipo5G0044800, Spipo5G0045000, Spipo5G0045100, Spipo5G0045300, Spipo5G0045400, Spipo5G0045500, Spipo5G0045600, Spipo5G0045800, Spipo5G0046100, Spipo5G0046300, Spipo5G0046600, Spipo5G0046700, Spipo5G0046800, Spipo5G0046900, Spipo5G0047400, Spipo5G0047500, Spipo5G0047600, Spipo5G0048100,
Spipo5G0048400, Spipo5G0049000, Spipo5G0049900, Spipo5G0050000, Spipo5G0050100, Spipo5G0050400, Spipo5G0050700, Spipo5G0050800, Spipo5G0051500, Spipo5G0051700, Spipo5G0052100, Spipo5G0052500, Spipo5G0052700, Spipo5G0053000, Spipo5G0053600, Spipo5G0054000, Spipo5G0054100, Spipo5G0054700, Spipo5G0054800, Spipo5G0054900, Spipo5G0055000, Spipo5G0055100, Spipo5G0055200, Spipo5G0055400, Spipo5G0055700,
Spipo5G0055800, Spipo5G0056100, Spipo5G0056200, Spipo5G0056300, Spipo5G0056400, Spipo5G0056500, Spipo5G0056600, Spipo5G0056700, Spipo5G0056900, Spipo5G0057000, Spipo5G0057100, Spipo5G0057200, Spipo5G0057300, Spipo5G0057500, Spipo5G0058100, Spipo5G0058300, Spipo5G0058600, Spipo5G0058700, Spipo5G0059100, Spipo5G0059300, Spipo5G0059400, Spipo5G0059500, Spipo5G0059600, Spipo5G0059800, Spipo5G0060000,
Spipo5G0060300, Spipo5G0060400, Spipo5G0060800, Spipo5G0061000, Spipo5G0061100, Spipo5G0061400, Spipo5G0061500, Spipo5G0061700, Spipo5G0061800, Spipo5G0061900, Spipo5G0062000, Spipo5G0062100, Spipo5G0062200, Spipo5G0062300, Spipo5G0062500, Spipo5G0062800, Spipo5G0062900, Spipo5G0063200, Spipo5G0063700, Spipo5G0063800, Spipo5G0063900, Spipo5G0064500, Spipo5G0064600, Spipo5G0064900, Spipo5G0065100,
Spipo5G0065400, Spipo5G0065600, Spipo5G0065800, Spipo5G0066000, Spipo5G0066200, Spipo5G0066500, Spipo5G0066800, Spipo5G0067100, Spipo5G0067200, Spipo5G0067300, Spipo5G0067400, Spipo5G0067500, Spipo5G0067700, Spipo5G0068000, Spipo5G0068100, Spipo5G0068700, Spipo5G0068800, Spipo5G0068900, Spipo5G0069200, Spipo5G0069900, Spipo5G0070200, Spipo5G0070300, Spipo5G0070500, Spipo5G0070600, Spipo5G0070700,
Spipo5G0071100, Spipo5G0071200, Spipo5G0071800, Spipo5G0071900, Spipo5G0072500, Spipo5G0072600, Spipo5G0073100, Spipo5G0073400, Spipo5G0074200, Spipo5G0074400, Spipo5G0074700, Spipo5G0074900, Spipo5G0075000, Spipo5G0075100, Spipo5G0076000, Spipo5G0076100, Spipo5G0076600, Spipo5G0076800, Spipo5G0076900, Spipo5G0077100, Spipo5G0077400, Spipo5G0077500, Spipo5G0077600, Spipo5G0077700, Spipo5G0077800,
Spipo6G0000100, Spipo6G0000200, Spipo6G0000700, Spipo6G0000800, Spipo6G0000900, Spipo6G0001100, Spipo6G0001300, Spipo6G0001500, Spipo6G0001800, Spipo6G0002300, Spipo6G0003200, Spipo6G0003400, Spipo6G0003500, Spipo6G0003600, Spipo6G0003700, Spipo6G0003800, Spipo6G0004000, Spipo6G0004600, Spipo6G0004800, Spipo6G0004900, Spipo6G0005000, Spipo6G0005100, Spipo6G0005200, Spipo6G0005500, Spipo6G0005600,
Spipo6G0005800, Spipo6G0006100, Spipo6G0006800, Spipo6G0007100, Spipo6G0007700, Spipo6G0007800, Spipo6G0007900, Spipo6G0008400, Spipo6G0008800, Spipo6G0008900, Spipo6G0009400, Spipo6G0009600, Spipo6G0009700, Spipo6G0010200, Spipo6G0010300, Spipo6G0011100, Spipo6G0011500, Spipo6G0011600, Spipo6G0012000, Spipo6G0012500, Spipo6G0012800, Spipo6G0013200, Spipo6G0013400, Spipo6G0013800, Spipo6G0013900,
Spipo6G0014200, Spipo6G0014300, Spipo6G0014500, Spipo6G0014600, Spipo6G0014700, Spipo6G0014800, Spipo6G0014900, Spipo6G0015000, Spipo6G0015300, Spipo6G0015400, Spipo6G0015500, Spipo6G0015700, Spipo6G0015800, Spipo6G0015900, Spipo6G0016100, Spipo6G0016200, Spipo6G0016600, Spipo6G0016700, Spipo6G0016900, Spipo6G0017000, Spipo6G0017100, Spipo6G0017300, Spipo6G0017400, Spipo6G0017500, Spipo6G0017700,
Spipo6G0018400, Spipo6G0018500, Spipo6G0018600, Spipo6G0019000, Spipo6G0019100, Spipo6G0019200, Spipo6G0019400, Spipo6G0019800, Spipo6G0019900, Spipo6G0020000, Spipo6G0020100, Spipo6G0020200, Spipo6G0020300, Spipo6G0020600, Spipo6G0020700, Spipo6G0021000, Spipo6G0021200, Spipo6G0021300, Spipo6G0021400, Spipo6G0022000, Spipo6G0022200, Spipo6G0022400, Spipo6G0022900, Spipo6G0023100, Spipo6G0023300,
Spipo6G0023900, Spipo6G0024000, Spipo6G0024300, Spipo6G0024400, Spipo6G0024500, Spipo6G0024700, Spipo6G0025000, Spipo6G0025100, Spipo6G0025200, Spipo6G0025300, Spipo6G0025500, Spipo6G0025600, Spipo6G0025700, Spipo6G0025900, Spipo6G0026000, Spipo6G0026200, Spipo6G0026300, Spipo6G0027000, Spipo6G0027200, Spipo6G0027400, Spipo6G0027700, Spipo6G0027800, Spipo6G0027900, Spipo6G0028200, Spipo6G0028300,
Spipo6G0028400, Spipo6G0028500, Spipo6G0028600, Spipo6G0028700, Spipo6G0028800, Spipo6G0029000, Spipo6G0029300, Spipo6G0029400, Spipo6G0029500, Spipo6G0029600, Spipo6G0029900, Spipo6G0030100, Spipo6G0030400, Spipo6G0030600, Spipo6G0030900, Spipo6G0031300, Spipo6G0031900, Spipo6G0032000, Spipo6G0032200, Spipo6G0032500, Spipo6G0032600, Spipo6G0032700, Spipo6G0032800, Spipo6G0032900, Spipo6G0033000,
Spipo6G0033200, Spipo6G0033300, Spipo6G0033500, Spipo6G0033600, Spipo6G0033800, Spipo6G0033900, Spipo6G0034100, Spipo6G0034700, Spipo6G0035100, Spipo6G0035300, Spipo6G0035500, Spipo6G0035800, Spipo6G0035900, Spipo6G0036000, Spipo6G0036200, Spipo6G0036300, Spipo6G0036400, Spipo6G0036800, Spipo6G0036900, Spipo6G0037900, Spipo6G0038000, Spipo6G0038200, Spipo6G0038300, Spipo6G0038500, Spipo6G0038600,
Spipo6G0038800, Spipo6G0039100, Spipo6G0039300, Spipo6G0039400, Spipo6G0039800, Spipo6G0040000, Spipo6G0040100, Spipo6G0040500, Spipo6G0040600, Spipo6G0041200, Spipo6G0041900, Spipo6G0042000, Spipo6G0042400, Spipo6G0042600, Spipo6G0042800, Spipo6G0043500, Spipo6G0043600, Spipo6G0043700, Spipo6G0043800, Spipo6G0043900, Spipo6G0044300, Spipo6G0044400, Spipo6G0044500, Spipo6G0044600, Spipo6G0044700,
Spipo6G0044900, Spipo6G0045000, Spipo6G0045100, Spipo6G0045200, Spipo6G0045300, Spipo6G0045400, Spipo6G0045500, Spipo6G0045600, Spipo6G0045700, Spipo6G0045800, Spipo6G0045900, Spipo6G0046300, Spipo6G0046500, Spipo6G0046700, Spipo6G0047000, Spipo6G0047300, Spipo6G0047400, Spipo6G0047500, Spipo6G0047600, Spipo6G0047700, Spipo6G0047800, Spipo6G0048100, Spipo6G0048700, Spipo6G0048900, Spipo6G0049000,
Spipo6G0049400, Spipo6G0049500, Spipo6G0049700, Spipo6G0049800, Spipo6G0049900, Spipo6G0050100, Spipo6G0051600, Spipo6G0051800, Spipo6G0052000, Spipo6G0052100, Spipo6G0052500, Spipo6G0052700, Spipo6G0052800, Spipo6G0053100, Spipo6G0053200, Spipo6G0053500, Spipo6G0053600, Spipo6G0053700, Spipo6G0053800, Spipo6G0053900, Spipo6G0054000, Spipo6G0054200, Spipo6G0054300, Spipo6G0055000, Spipo6G0055200,
Spipo6G0055300, Spipo6G0055900, Spipo6G0056100, Spipo6G0056200, Spipo6G0056600, Spipo6G0056900, Spipo6G0057000, Spipo6G0057100, Spipo6G0057600, Spipo6G0057700, Spipo6G0057800, Spipo6G0057900, Spipo6G0058100, Spipo6G0058300, Spipo6G0058500, Spipo6G0058700, Spipo6G0058800, Spipo6G0059400, Spipo6G0059500, Spipo6G0059800, Spipo6G0060000, Spipo6G0060300, Spipo6G0061200, Spipo6G0061400, Spipo6G0061600,
Spipo6G0061700, Spipo6G0061900, Spipo6G0062000, Spipo6G0062100, Spipo6G0062400, Spipo6G0062500, Spipo6G0062700, Spipo6G0063300, Spipo6G0063400, Spipo6G0063500, Spipo6G0063900, Spipo6G0064000, Spipo6G0064100, Spipo6G0064500, Spipo6G0064800, Spipo6G0065100, Spipo6G0065400, Spipo6G0065500, Spipo6G0065600, Spipo6G0065700, Spipo6G0065800, Spipo6G0065900, Spipo6G0066300, Spipo6G0066500, Spipo6G0066600,
Spipo6G0066700, Spipo6G0066800, Spipo6G0067000, Spipo6G0067200, Spipo6G0067500, Spipo6G0067700, Spipo6G0067900, Spipo6G0068000, Spipo6G0068500, Spipo6G0068700, Spipo6G0069000, Spipo6G0069400, Spipo6G0069500, Spipo6G0069600, Spipo6G0070000, Spipo6G0070100, Spipo6G0070600, Spipo6G0071200, Spipo6G0071400, Spipo6G0071800, Spipo6G0072200, Spipo6G0072300, Spipo6G0072700, Spipo6G0072800, Spipo6G0072900,
Spipo6G0073000, Spipo6G0073100, Spipo6G0073200, Spipo6G0073400, Spipo6G0073500, Spipo6G0074000, Spipo6G0074200, Spipo6G0075100, Spipo6G0075400, Spipo6G0075500, Spipo6G0075600, Spipo6G0075800, Spipo6G0076100, Spipo6G0076500, Spipo6G0076600, Spipo6G0077300, Spipo7G0000100, Spipo7G0000200, Spipo7G0000600, Spipo7G0000800, Spipo7G0000900, Spipo7G0001000, Spipo7G0001100, Spipo7G0001200, Spipo7G0001700,
Spipo7G0001800, Spipo7G0002400, Spipo7G0002500, Spipo7G0002800, Spipo7G0003200, Spipo7G0003300, Spipo7G0003400, Spipo7G0003500, Spipo7G0003900, Spipo7G0004000, Spipo7G0004500, Spipo7G0004900, Spipo7G0005700, Spipo7G0005800, Spipo7G0006300, Spipo7G0007600, Spipo7G0007700, Spipo7G0007900, Spipo7G0008000, Spipo7G0008300, Spipo7G0008800, Spipo7G0008900, Spipo7G0009200, Spipo7G0009400, Spipo7G0009600,
Spipo7G0009900, Spipo7G0010000, Spipo7G0010100, Spipo7G0010300, Spipo7G0010400, Spipo7G0010600, Spipo7G0011100, Spipo7G0011400, Spipo7G0011800, Spipo7G0011900, Spipo7G0012200, Spipo7G0012300, Spipo7G0012500, Spipo7G0012600, Spipo7G0012700, Spipo7G0012900, Spipo7G0013000, Spipo7G0013200, Spipo7G0013300, Spipo7G0013400, Spipo7G0013800, Spipo7G0013900, Spipo7G0014000, Spipo7G0014100, Spipo7G0014200,
Spipo7G0014300, Spipo7G0014800, Spipo7G0015100, Spipo7G0015200, Spipo7G0015300, Spipo7G0015400, Spipo7G0015700, Spipo7G0016700, Spipo7G0016900, Spipo7G0017000, Spipo7G0017300, Spipo7G0017400, Spipo7G0018100, Spipo7G0018300, Spipo7G0018500, Spipo7G0019500, Spipo7G0019700, Spipo7G0020500, Spipo7G0020700, Spipo7G0021500, Spipo7G0021700, Spipo7G0022900, Spipo7G0023100, Spipo7G0023200, Spipo7G0023400,
Spipo7G0023700, Spipo7G0023900, Spipo7G0024000, Spipo7G0024100, Spipo7G0024200, Spipo7G0024400, Spipo7G0024500, Spipo7G0024600, Spipo7G0025100, Spipo7G0025500, Spipo7G0025600, Spipo7G0025700, Spipo7G0026100, Spipo7G0026400, Spipo7G0026800, Spipo7G0027500, Spipo7G0027600, Spipo7G0027800, Spipo7G0028000, Spipo7G0028200, Spipo7G0028300, Spipo7G0028400, Spipo7G0028600, Spipo7G0029000, Spipo7G0029700,
Spipo7G0030300, Spipo7G0031000, Spipo7G0032100, Spipo7G0032700, Spipo7G0033000, Spipo7G0033100, Spipo7G0033500, Spipo7G0033600, Spipo7G0033700, Spipo7G0033900, Spipo7G0034100, Spipo7G0034300, Spipo7G0034500, Spipo7G0034600, Spipo7G0034900, Spipo7G0035000, Spipo7G0035100, Spipo7G0035300, Spipo7G0035500, Spipo7G0035800, Spipo7G0036400, Spipo7G0036500, Spipo7G0036600, Spipo7G0036700, Spipo7G0036900,
Spipo7G0037200, Spipo7G0037300, Spipo7G0037800, Spipo7G0037900, Spipo7G0038100, Spipo7G0038500, Spipo7G0038700, Spipo7G0039000, Spipo7G0039100, Spipo7G0039200, Spipo7G0039300, Spipo7G0039700, Spipo7G0039800, Spipo7G0040200, Spipo7G0040400, Spipo7G0040500, Spipo7G0040600, Spipo7G0040700, Spipo7G0040900, Spipo7G0041000, Spipo7G0041100, Spipo7G0041400, Spipo7G0041500, Spipo7G0041600, Spipo7G0041700,
Spipo7G0041900, Spipo7G0042200, Spipo7G0042300, Spipo7G0042700, Spipo7G0042800, Spipo7G0042900, Spipo7G0043000, Spipo7G0043200, Spipo7G0043500, Spipo7G0043800, Spipo7G0043900, Spipo7G0044200, Spipo7G0044500, Spipo7G0044600, Spipo7G0045000, Spipo7G0045100, Spipo7G0045400, Spipo7G0045500, Spipo7G0045600, Spipo7G0045800, Spipo7G0045900, Spipo7G0046100, Spipo7G0046200, Spipo7G0046500, Spipo7G0046700,
Spipo7G0046800, Spipo7G0046900, Spipo7G0047000, Spipo7G0047200, Spipo7G0047400, Spipo7G0047500, Spipo7G0047700, Spipo7G0047800, Spipo7G0047900, Spipo7G0048000, Spipo7G0048100, Spipo7G0048200, Spipo7G0048300, Spipo7G0048400, Spipo7G0048700, Spipo7G0048800, Spipo7G0048900, Spipo7G0049100, Spipo7G0049200, Spipo7G0049300, Spipo7G0049900, Spipo7G0050300, Spipo7G0050400, Spipo7G0050600, Spipo7G0050700,
Spipo7G0050800, Spipo7G0050900, Spipo7G0051300, Spipo7G0051700, Spipo7G0051900, Spipo7G0052000, Spipo7G0052200, Spipo7G0052600, Spipo7G0053700, Spipo7G0054000, Spipo7G0054400, Spipo7G0055200, Spipo7G0055400, Spipo7G0055600, Spipo7G0055700, Spipo7G0056200, Spipo7G0056300, Spipo7G0056500, Spipo7G0056800, Spipo7G0057200, Spipo7G0057500, Spipo7G0057900, Spipo7G0058600, Spipo7G0058800, Spipo7G0058900,
Spipo7G0059000, Spipo7G0059200, Spipo7G0059300, Spipo7G0059400, Spipo7G0059500, Spipo7G0060000, Spipo7G0060100, Spipo7G0060600, Spipo7G0060700, Spipo7G0060800, Spipo7G0061200, Spipo7G0061800, Spipo7G0062100, Spipo7G0062200, Spipo7G0062400, Spipo7G0062500, Spipo7G0062700, Spipo7G0063000, Spipo7G0063100, Spipo7G0063500, Spipo7G0063600, Spipo7G0063700, Spipo7G0064100, Spipo7G0064200, Spipo7G0064400,
Spipo7G0064800, Spipo7G0064900, Spipo7G0065000, Spipo7G0065500, Spipo7G0065700, Spipo7G0065800, Spipo7G0065900, Spipo7G0066000, Spipo7G0066300, Spipo7G0066400, Spipo7G0066500, Spipo7G0066600, Spipo7G0066700, Spipo7G0066900, Spipo7G0067200, Spipo7G0067300, Spipo7G0067400, Spipo7G0067600, Spipo7G0067800, Spipo7G0068000, Spipo7G0068100, Spipo7G0068300, Spipo7G0068600, Spipo7G0068900, Spipo7G0069000,
Spipo7G0069100, Spipo7G0069200, Spipo7G0069300, Spipo7G0069800, Spipo7G0069900, Spipo7G0070300, Spipo8G0001200, Spipo8G0001800, Spipo8G0002400, Spipo8G0002500, Spipo8G0002600, Spipo8G0002700, Spipo8G0002800, Spipo8G0002900, Spipo8G0003100, Spipo8G0003600, Spipo8G0003900, Spipo8G0004000, Spipo8G0004400, Spipo8G0004600, Spipo8G0004700, Spipo8G0005300, Spipo8G0005900, Spipo8G0006000, Spipo8G0006100,
Spipo8G0006200, Spipo8G0006400, Spipo8G0006500, Spipo8G0006600, Spipo8G0006800, Spipo8G0006900, Spipo8G0007200, Spipo8G0007300, Spipo8G0007400, Spipo8G0007500, Spipo8G0007700, Spipo8G0007900, Spipo8G0008000, Spipo8G0008100, Spipo8G0008200, Spipo8G0008300, Spipo8G0008500, Spipo8G0008900, Spipo8G0009000, Spipo8G0009100, Spipo8G0009400, Spipo8G0009500, Spipo8G0009700, Spipo8G0010200, Spipo8G0010300,
Spipo8G0010600, Spipo8G0010700, Spipo8G0011000, Spipo8G0011400, Spipo8G0011600, Spipo8G0011700, Spipo8G0011900, Spipo8G0012400, Spipo8G0013100, Spipo8G0013300, Spipo8G0013600, Spipo8G0013700, Spipo8G0013900, Spipo8G0014000, Spipo8G0014100, Spipo8G0014300, Spipo8G0014600, Spipo8G0014700, Spipo8G0014800, Spipo8G0016100, Spipo8G0016300, Spipo8G0016400, Spipo8G0017300, Spipo8G0017400, Spipo8G0017600,
Spipo8G0017700, Spipo8G0017800, Spipo8G0017900, Spipo8G0018300, Spipo8G0018400, Spipo8G0018700, Spipo8G0019300, Spipo8G0019600, Spipo8G0020300, Spipo8G0020600, Spipo8G0021000, Spipo8G0021300, Spipo8G0021500, Spipo8G0022300, Spipo8G0022400, Spipo8G0022500, Spipo8G0023100, Spipo8G0023300, Spipo8G0023400, Spipo8G0023600, Spipo8G0024400, Spipo8G0024600, Spipo8G0025200, Spipo8G0025500, Spipo8G0025700,
Spipo8G0026100, Spipo8G0026200, Spipo8G0026300, Spipo8G0026400, Spipo8G0026500, Spipo8G0026600, Spipo8G0026700, Spipo8G0027000, Spipo8G0027100, Spipo8G0027400, Spipo8G0027500, Spipo8G0027600, Spipo8G0027700, Spipo8G0028000, Spipo8G0028400, Spipo8G0028500, Spipo8G0028700, Spipo8G0028800, Spipo8G0029000, Spipo8G0029400, Spipo8G0029600, Spipo8G0029700, Spipo8G0030300, Spipo8G0030500, Spipo8G0031000,
Spipo8G0031100, Spipo8G0031200, Spipo8G0031300, Spipo8G0031800, Spipo8G0031900, Spipo8G0032000, Spipo8G0032200, Spipo8G0032300, Spipo8G0032400, Spipo8G0032900, Spipo8G0033000, Spipo8G0033100, Spipo8G0033300, Spipo8G0034000, Spipo8G0034200, Spipo8G0034300, Spipo8G0034500, Spipo8G0034600, Spipo8G0035200, Spipo8G0035800, Spipo8G0035900, Spipo8G0036000, Spipo8G0036100, Spipo8G0036200, Spipo8G0036400,
Spipo8G0036600, Spipo8G0036900, Spipo8G0037200, Spipo8G0037800, Spipo8G0038000, Spipo8G0038100, Spipo8G0038200, Spipo8G0038500, Spipo8G0038700, Spipo8G0039800, Spipo8G0040100, Spipo8G0040400, Spipo8G0040800, Spipo8G0040900, Spipo8G0041000, Spipo8G0041600, Spipo8G0041700, Spipo8G0041800, Spipo8G0041900, Spipo8G0042000, Spipo8G0042100, Spipo8G0042400, Spipo8G0043000, Spipo8G0043200, Spipo8G0043300,
Spipo8G0043400, Spipo8G0043700, Spipo8G0044200, Spipo8G0044400, Spipo8G0044500, Spipo8G0044600, Spipo8G0044700, Spipo8G0044900, Spipo8G0045000, Spipo8G0045100, Spipo8G0045200, Spipo8G0045400, Spipo8G0045500, Spipo8G0046000, Spipo8G0046300, Spipo8G0046500, Spipo8G0046900, Spipo8G0047200, Spipo8G0047300, Spipo8G0047400, Spipo8G0047600, Spipo8G0047700, Spipo8G0047800, Spipo8G0047900, Spipo8G0048000,
Spipo8G0048100, Spipo8G0048300, Spipo8G0048500, Spipo8G0048600, Spipo8G0048800, Spipo8G0049600, Spipo8G0049900, Spipo8G0050000, Spipo8G0050200, Spipo8G0050300, Spipo8G0050500, Spipo8G0050700, Spipo8G0050900, Spipo8G0051000, Spipo8G0051100, Spipo8G0051300, Spipo8G0051400, Spipo8G0051800, Spipo8G0052000, Spipo8G0052300, Spipo8G0052500, Spipo8G0052700, Spipo8G0053500, Spipo8G0053800, Spipo8G0053900,
Spipo8G0054600, Spipo8G0054700, Spipo8G0054900, Spipo8G0055000, Spipo8G0055900, Spipo8G0056100, Spipo8G0056300, Spipo8G0056400, Spipo8G0056600, Spipo8G0056700, Spipo8G0056800, Spipo8G0057000, Spipo8G0057100, Spipo8G0057200, Spipo8G0057300, Spipo8G0057400, Spipo8G0057900, Spipo8G0058000, Spipo8G0058400, Spipo8G0058800, Spipo8G0058900, Spipo8G0059000, Spipo8G0059600, Spipo8G0059700, Spipo8G0059900,
Spipo8G0060200, Spipo8G0060400, Spipo8G0060500, Spipo8G0060600, Spipo8G0060700, Spipo8G0060800, Spipo8G0060900, Spipo8G0061000, Spipo8G0061100, Spipo8G0061200, Spipo8G0061400, Spipo8G0061500, Spipo8G0061600, Spipo8G0061700, Spipo8G0061900, Spipo8G0062300, Spipo8G0062400, Spipo8G0062900, Spipo8G0063000, Spipo8G0063100, Spipo8G0063200, Spipo8G0063500, Spipo8G0064100, Spipo8G0064200, Spipo8G0064400,
Spipo8G0064500, Spipo8G0064700, Spipo8G0064800, Spipo8G0064900, Spipo8G0065100, Spipo8G0065200, Spipo8G0065600, Spipo8G0065700, Spipo8G0065900, Spipo8G0066000, Spipo8G0066100, Spipo8G0066200, Spipo8G0066300, Spipo8G0066400, Spipo8G0067100, Spipo8G0067300, Spipo8G0067400, Spipo8G0067600, Spipo8G0067700, Spipo8G0068000, Spipo8G0068900, Spipo8G0069200, Spipo8G0069300, Spipo8G0069500, Spipo8G0069600,
Spipo8G0070000, Spipo8G0070100, Spipo8G0070200, Spipo8G0070300, Spipo8G0070700, Spipo8G0070800, Spipo8G0071100, Spipo8G0071300, Spipo8G0071700, Spipo8G0071800, Spipo8G0071900, Spipo9G0000100, Spipo9G0000700, Spipo9G0001300, Spipo9G0001600, Spipo9G0001800, Spipo9G0001900, Spipo9G0002200, Spipo9G0002600, Spipo9G0002800, Spipo9G0003000, Spipo9G0003100, Spipo9G0003200, Spipo9G0004100, Spipo9G0004500,
Spipo9G0004600, Spipo9G0004700, Spipo9G0004800, Spipo9G0004900, Spipo9G0005000, Spipo9G0005100, Spipo9G0006000, Spipo9G0006100, Spipo9G0006300, Spipo9G0006400, Spipo9G0006600, Spipo9G0007000, Spipo9G0007100, Spipo9G0007300, Spipo9G0007400, Spipo9G0007500, Spipo9G0007800, Spipo9G0008000, Spipo9G0008100, Spipo9G0008600, Spipo9G0008700, Spipo9G0009000, Spipo9G0009500, Spipo9G0009600, Spipo9G0009700,
Spipo9G0010000, Spipo9G0010200, Spipo9G0010400, Spipo9G0010900, Spipo9G0011000, Spipo9G0011300, Spipo9G0011500, Spipo9G0011600, Spipo9G0011700, Spipo9G0012000, Spipo9G0012100, Spipo9G0012800, Spipo9G0012900, Spipo9G0013100, Spipo9G0013200, Spipo9G0013300, Spipo9G0013600, Spipo9G0014300, Spipo9G0014900, Spipo9G0015100, Spipo9G0015300, Spipo9G0015600, Spipo9G0015800, Spipo9G0016000, Spipo9G0016500,
Spipo9G0016800, Spipo9G0016900, Spipo9G0017000, Spipo9G0017500, Spipo9G0017700, Spipo9G0018300, Spipo9G0019000, Spipo9G0019100, Spipo9G0019200, Spipo9G0019500, Spipo9G0019700, Spipo9G0019900, Spipo9G0020200, Spipo9G0021200, Spipo9G0022000, Spipo9G0022200, Spipo9G0022300, Spipo9G0022900, Spipo9G0023200, Spipo9G0023300, Spipo9G0023700, Spipo9G0024200, Spipo9G0024300, Spipo9G0024600, Spipo9G0025100,
Spipo9G0025300, Spipo9G0025400, Spipo9G0025500, Spipo9G0025600, Spipo9G0025700, Spipo9G0025900, Spipo9G0026500, Spipo9G0026700, Spipo9G0027000, Spipo9G0027200, Spipo9G0027300, Spipo9G0027400, Spipo9G0027500, Spipo9G0027700, Spipo9G0028000, Spipo9G0028500, Spipo9G0028600, Spipo9G0028700, Spipo9G0028900, Spipo9G0029000, Spipo9G0029200, Spipo9G0029500, Spipo9G0029900, Spipo9G0030100, Spipo9G0030200,
Spipo9G0030300, Spipo9G0031200, Spipo9G0031700, Spipo9G0031800, Spipo9G0031900, Spipo9G0032500, Spipo9G0032700, Spipo9G0033100, Spipo9G0033200, Spipo9G0033600, Spipo9G0033800, Spipo9G0033900, Spipo9G0034000, Spipo9G0034200, Spipo9G0034300, Spipo9G0034600, Spipo9G0035100, Spipo9G0035300, Spipo9G0035400, Spipo9G0035900, Spipo9G0036200, Spipo9G0036300, Spipo9G0036500, Spipo9G0036700, Spipo9G0037100,
Spipo9G0037300, Spipo9G0037400, Spipo9G0037500, Spipo9G0037700, Spipo9G0037800, Spipo9G0037900, Spipo9G0038200, Spipo9G0038300, Spipo9G0038400, Spipo9G0038600, Spipo9G0038700, Spipo9G0038800, Spipo9G0039000, Spipo9G0039100, Spipo9G0039200, Spipo9G0039600, Spipo9G0039800, Spipo9G0039900, Spipo9G0040000, Spipo9G0040200, Spipo9G0040300, Spipo9G0040900, Spipo9G0041000, Spipo9G0041100, Spipo9G0041200,
Spipo9G0041400, Spipo9G0041500, Spipo9G0042000, Spipo9G0042300, Spipo9G0042400, Spipo9G0042600, Spipo9G0042700, Spipo9G0042800, Spipo9G0042900, Spipo9G0043200, Spipo9G0043400, Spipo9G0043500, Spipo9G0043600, Spipo9G0043700, Spipo9G0043800, Spipo9G0043900, Spipo9G0044000, Spipo9G0044100, Spipo9G0045100, Spipo9G0045200, Spipo9G0045400, Spipo9G0045700, Spipo9G0045800, Spipo9G0046000, Spipo9G0046100,
Spipo9G0046200, Spipo9G0046400, Spipo9G0046600, Spipo9G0046700, Spipo9G0046900, Spipo9G0047100, Spipo9G0047400, Spipo9G0047800, Spipo9G0048100, Spipo9G0048300, Spipo9G0048400, Spipo9G0048500, Spipo9G0048600, Spipo9G0048700, Spipo9G0048800, Spipo9G0049000, Spipo9G0049100, Spipo9G0049300, Spipo9G0049400, Spipo9G0049500, Spipo9G0049800, Spipo9G0050100, Spipo9G0050300, Spipo9G0050500, Spipo9G0050600,
Spipo9G0050700, Spipo9G0050800, Spipo9G0050900, Spipo9G0051400, Spipo9G0051500, Spipo9G0052100, Spipo9G0052500, Spipo9G0052800, Spipo9G0052900, Spipo9G0053000, Spipo9G0053300, Spipo9G0053400, Spipo9G0053600, Spipo9G0053700, Spipo9G0053800, Spipo9G0054000, Spipo9G0054200, Spipo9G0054700, Spipo9G0055200, Spipo9G0055400, Spipo9G0055600, Spipo9G0055900, Spipo9G0056000, Spipo9G0056100, Spipo9G0056300,
Spipo9G0056400, Spipo9G0056900, Spipo9G0057300, Spipo9G0057600, Spipo9G0057800, Spipo9G0058000, Spipo9G0058100, Spipo9G0058200, Spipo9G0058500, Spipo9G0059200, Spipo9G0059700, Spipo9G0059800, Spipo9G0060000, Spipo9G0060300, Spipo9G0060700, Spipo9G0060800, Spipo9G0060900, Spipo9G0061100, Spipo9G0061200, Spipo9G0061300, Spipo9G0062400, Spipo9G0062600, Spipo9G0062700, Spipo9G0063300, Spipo9G0063400,
Spipo9G0063500, Spipo9G0063600, Spipo9G0063700, Spipo9G0063800, Spipo9G0063900, Spipo9G0064300, Spipo9G0064500, Spipo9G0064600, Spipo9G0064800, Spipo9G0065300, Spipo9G0065500, Spipo9G0065600, Spipo9G0065800, Spipo9G0066000, Spipo9G0066200, Spipo9G0066300, Spipo9G0066400, Spipo9G0066800, Spipo9G0066900, Spipo9G0067100, Spipo9G0067400, Spipo9G0067500, Spipo9G0067800, Spipo9G0068000, Spipo9G0068100,
Spipo9G0068300, Spipo9G0068400, Spipo9G0068600, Spipo9G0068700, Spipo9G0069100, Spipo9G0069300
